One subsystem of EMBL GEMs Streptomyces albireticuli SMD11, a genome-scale metabolic model of Streptomyces albireticuli SMD11: 5 reactions and 7 genes.
The model file names no subsystems; reactions are grouped by the subsystem or pathway that their identifiers have in BiGG, VMH, KEGG or MetaCyc, so a group may be only a fragment of its pathway.

reaction | equation | compartment | EC | gene rule | PMID
Aldehyde dehydrogenase  formaldehyde  NAD | Formaldehyde + H2O + Nicotinamide adenine dinucleotide -> Formate + 2 H+ + Nicotinamide adenine dinucleotide - reduced | cytosol | 1.2.1.46 | WP_087924542.1 or WP_087926950.1 or WP_087927814.1 or WP_087929326.1 or WP_087929727.1 | -
FORMCOAL | ATP + Coenzyme A + Formate -> AMP + Formyl-CoA + Diphosphate | cytosol | - | - | -
Formyl coa hydrolase | Formyl-CoA + H2O -> Coenzyme A + Formate + H+ | cytosol | 3.1.2.10 | WP_087925030.1 | -
BMNMSHS | Mycothiol (reduced) + Bimane -> 2 H+ + Bimane conjugated mycothiol (mtb) | cytosol | - | - | -
Cys-1D-myo-inositol 2-deoxy-D-glucopyranoside synthase | ATP + L-Cysteine + 1D-myo-inositol 2-deoxy-D-glucopyranoside -> AMP + 2 H+ + Diphosphate + Cys-1D-myo-inositol 2-deoxy-D-glucopyranoside | cytosol | - | WP_087928823.1 | -

Genes: WP_087924542.1, WP_087926950.1, WP_087927814.1, WP_087929326.1, WP_087929727.1, WP_087928823.1, WP_087925030.1

Subsystem: Redox Metabolism